699240.12 (emmamglass/PATHGENN): Riboflavin metabolism
Organism: Candidatus Lachnocurva vaginae
3 reactions and 6 genes.
The model file names no subsystems; reactions are grouped by the subsystem or pathway that their identifiers have in BiGG, VMH, KEGG or MetaCyc, so a group may be only a fragment of its pathway.
Identifiers like bfi:CIY_17870 are KEGG genes, often of other species, which seem to stand in for this genome's matching genes.

- Riboflavin + ATP ⇌ ADP + FMN in the cytosol. ATP:riboflavin 5'-phosphotransferase (EC 2.7.1.26), encoded by bfi:CIY_17870 or sbr:SY1_23010.
- ATP + FMN → FAD + PPi in the cytosol. ATP:FMN adenylyltransferase (EC 2.7.7.2), encoded by bfi:CIY_17870 or sbr:SY1_23010.
- 5-Amino-6--5-phosphoribitylaminouracil + H2O → 4--1-D-Ribitylamino-5-aminouracil + Phosphate in the cytosol. 5-amino-6-(5-phosphoribitylamino)uracil phosphatase (EC 3.1.3.-, 3.1.3.104), encoded by stab:STABA_v1c02120 or trz:GWP43_13815 or tap:GZ22_16175 or pof:GS400_19460.